L-threonine degradation via oxydo-reductase pathway in Chitinimonas taiwanensis DSM 18899

Class: Amino-acid degradation. Proteins placed by automatic annotation (unreviewed entries).

Sub-pathway: glycine from L-threonine
Step 1 of 2: L-threonine 3-dehydrogenase (EC 1.1.1.103). Genes: tdh (SAMN02745887_00604, A0A1K2H764)
  L-threonine + NAD(+) = (2S)-2-amino-3-oxobutanoate + NADH + H(+) [RHEA:13161]
Step 2 of 2: glycine C-acetyltransferase (EC 2.3.1.29). Genes: kbl (SAMN02745887_00605, A0A1K2H855)
  glycine + acetyl-CoA = (2S)-2-amino-3-oxobutanoate + CoA [RHEA:20736]
